Carbohydrate-active enzymes of one genome, by CAZy family (locus or protein name [GenBank protein]).
Glycoside Hydrolases (GH) in 3 proteins; GlycosylTransferases (GT) in 5 proteins

GH23 (1): ACA349_03765 [XEO04518.1]
GH108 (1): ACA349_05000 (fragment) [XEO04664.1]
GHnc (1): ACA349_08575 [XEO03400.1]
GT2 (1): ACA349_03200 [XEO04451.1]
GT4 (1): ACA349_03755 [XEO04516.1]
GT28 (1): ACA349_02775 (MurG) [XEO04403.1]
GT119 (2): ACA349_06895 (RodA) [XEO03176.1]; ACA349_02780 [XEO04404.1]

The entry described above is Orientia tsutsugamushi JJOtsu5.